Organism: Medicago truncatula
Source: MapMan bin assignment (PLAZA 5.0)

Genes assigned to this bin (1):
- Medtr3g078610

MapMan bin: Cellular respiration > tricarboxylic acid cycle > succinate dehydrogenase complex > components > membrane-anchor component SDH4
Identifier: 2.3.6.1.4
Parent bin: Cellular respiration > tricarboxylic acid cycle > succinate dehydrogenase complex > components
